Dimethylallyl diphosphate biosynthesis in Gimesia algae

Class: Isoprenoid biosynthesis. Proteins placed by automatic annotation (unreviewed entries).

Sub-pathway: dimethylallyl diphosphate from (2E)-4-hydroxy-3-methylbutenyl diphosphate
Step 1 of 1: 4-hydroxy-3-methylbut-2-enyl diphosphate reductase (EC 1.17.7.4). Genes: ispH (Pan161_45940, A0A517VIU6)
  isopentenyl diphosphate + 2 oxidized [2Fe-2S]-[ferredoxin] + H2O = (2E)-4-hydroxy-3-methylbut-2-enyl diphosphate + 2 reduced [2Fe-2S]-[ferredoxin] + 2 H(+) [RHEA:24488]
  dimethylallyl diphosphate + 2 oxidized [2Fe-2S]-[ferredoxin] + H2O = (2E)-4-hydroxy-3-methylbut-2-enyl diphosphate + 2 reduced [2Fe-2S]-[ferredoxin] + 2 H(+) [RHEA:24825]
